Protein homeostasis > ubiquitin-proteasome system > membrane-associated protein degradation > ER-associated protein degradation (ERAD) > delivery to proteasome > ubiquitin shuttling factor (DDI1)
Triticum dicoccoides, MapMan bin assignment (PLAZA 5.0)

Identifier: 19.2.4.2.4.2
Parent bin: Protein homeostasis > ubiquitin-proteasome system > membrane-associated protein degradation > ER-associated protein degradation (ERAD) > delivery to proteasome

Genes assigned to this bin (2):
- LOC119316417 (protein DNA-DAMAGE INDUCIBLE 1-like)
- LOC119323124 (protein DNA-DAMAGE INDUCIBLE 1-like)
